D-glycero-D-manno-heptose 7-phosphate biosynthesis in Photobacterium aphoticum

Class: Carbohydrate biosynthesis. Proteins placed by automatic annotation (unreviewed entries).

Sub-pathway: D-glycero-alpha-D-manno-heptose 7-phosphate and D-glycero-beta-D-manno-heptose 7-phosphate from sedoheptulose 7-phosphate
Step 1 of 1: D-sedoheptulose-7-phosphate isomerase (EC 5.3.1.28). Genes: gmhA (ABT58_02120, A0A090QX72), gmhA (ABT58_18425, A0A0J1GIB0), gmhA (ABT58_09325, A0A0J1GNH1)
  2 D-sedoheptulose 7-phosphate = D-glycero-alpha-D-manno-heptose 7-phosphate + D-glycero-beta-D-manno-heptose 7-phosphate [RHEA:27489]
